Nitrotoluene degradation in unclassified Oscillospiraceae (metagenomic species pangenome msp_0192)
Subsystem of Gut microbiome atlas model msp_0192, a genome-scale metabolic model of unclassified Oscillospiraceae (metagenomic species pangenome msp_0192). It holds 3 reactions.
The model file names no subsystems; reactions are grouped by the subsystem or pathway that their identifiers have in BiGG, VMH, KEGG or MetaCyc, so a group may be only a fragment of its pathway.

1. rxn07804, EC 1.-.-.-
   2 NADPH + 2 H+ + Trinitrotoluene -> H2O + 2 NADP + 4-Hydroxylamino-2,6-dinitrotoluene  (cytosol)

2. rxn07807, EC 1.-.-.-
   2 NADH + 2 H+ + Trinitrotoluene -> H2O + 2 NAD + 4-Hydroxylamino-2,6-dinitrotoluene  (cytosol)

3. rxn07832, EC 1.-.-.-
   2 NADH + 2 H+ + Trinitrotoluene <-> H2O + 2 NAD + 2-Hydroxylamino-4,6-dinitrotoluene  (cytosol)